MapMan bin: RNA processing > RNA export > TREX-2 ribonucleoparticle (RNP) trafficking complex > scaffold component GANP/SAC3
Species: Manihot esculenta
Database: MapMan bin assignment (MapMan store resource 540)
Identifier: 16.3.3.1
Parent bin: RNA processing > RNA export > TREX-2 ribonucleoparticle (RNP) trafficking complex

Genes assigned to this bin (4):
- LOC110611040 (SAC3 family protein B)
- LOC110624713 (SAC3 family protein A)
- LOC110626617 (SAC3 family protein C)
- LOC110619864 (SAC3 family protein A)
